Organism: Paxillus rubicundulus Ve08.2h10. Proteins placed by automatic annotation (unreviewed entries).

Sub-pathway: L-alpha-aminoadipate from 2-oxoglutarate
Step 1 of 5: homocitrate synthase (EC 2.3.3.14). Genes: PAXRUDRAFT_825772 (A0A0D0E069)
  acetyl-CoA + 2-oxoglutarate + H2O = (2R)-homocitrate + CoA + H(+) [RHEA:12929]
Step 3 of 5: homoaconitate hydratase (EC 4.2.1.36). Genes: PAXRUDRAFT_577216 (A0A0D0DU69)
  (2R,3S)-homoisocitrate = cis-homoaconitate + H2O [RHEA:15485]

Sub-pathway: L-lysine from L-alpha-aminoadipate (fungal route)
Step 1 of 3: L-aminoadipate-semialdehyde dehydrogenase (EC 1.2.1.31); L-2-aminoadipate reductase (EC 1.2.1.95). Genes: PAXRUDRAFT_834458 (A0A0D0D540)
  (S)-2-amino-6-oxohexanoate + NADP(+) + H2O = L-2-aminoadipate + NADPH + 2 H(+) [RHEA:12304]
  (S)-2-amino-6-oxohexanoate + NAD(+) + H2O = L-2-aminoadipate + NADH + 2 H(+) [RHEA:12308]
  (S)-2-amino-6-oxohexanoate + AMP + diphosphate + NADP(+) = L-2-aminoadipate + NADPH + ATP + H(+) [RHEA:46936]
Step 3 of 3: saccharopine dehydrogenase (NAD(+), L-lysine-forming) (EC 1.5.1.7). Genes: PAXRUDRAFT_30926 (A0A0D0DVG2)
  L-saccharopine + NAD(+) + H2O = L-lysine + 2-oxoglutarate + NADH + H(+) [RHEA:12440]

Pathway: L-lysine biosynthesis via AAA pathway (amino-acid biosynthesis) in Paxillus rubicundulus Ve08.2h10.
